Igsf3
Organism: Mus musculus (translated from human by orthology)
Identifier: Q6ZQA6
Protein name: Immunoglobulin superfamily member 3

Regulation collected from pathway and interaction resources:
- Foxp3 (Forkhead box protein P3) induces transcription of Igsf3 [HTRIdb, IntAct; PMID 25567984, 20554955]
- Ar (Androgen receptor) regulates transcription of Igsf3 [HTRIdb; PMID 20610535]
- E2f4 (Transcription factor E2F4) regulates transcription of Igsf3 [HTRIdb; PMID 17531812]